Galactose metabolism - Sediminibacterium longum
KEGG pathway slog00052
Organism: Sediminibacterium longum (Prokaryotes > Bacteria > Bacteroidota > Sediminibacterium)
Genes are placed on KEGG's reference pathway by orthology. The organism may not use every step.
Only part of this genome's gene assignments is listed here.
Class: Metabolism > Carbohydrate metabolism

## Reactions
- UDP-alpha-D-galactose <=> UDP-glucose. UDP-glucose <=> UDP-alpha-D-galactose (R00291, EC 5.1.3.2). Catalysed by UDP-glucose 4-epimerase: galE (KACHI17_15270).
